Glyoxylate cycle in Streptomyces collinus Tu 365

Class: Carbohydrate metabolism. Proteins placed by automatic annotation (unreviewed entries).

Sub-pathway: (S)-malate from isocitrate
Step 2 of 2: malate synthase (EC 2.3.3.9). Genes: B446_29270 (S5VXR5)
  glyoxylate + acetyl-CoA + H2O = (S)-malate + CoA + H(+) [RHEA:18181]
